16S rRNA modification in Christiangramia forsetii KT0803

Genome GCF_000060345.1 (Bacteroidota); 10 of 16 orthologous groups present.

- RsmA, 16S rRNA A1518 and A1519 N6-dimethyltransferase RsmA/KsgA/DIM1 (COG0030; EC 2.1.1.182): GFO_RS16555 (WP_011711349.1, 281 aa)
- RsmB, 16S rRNA C967 or C1407 C5-methylase, RsmB/RsmF family (COG0144; EC 2.1.1.176): GFO_RS04940 (WP_011708945.1, 403 aa)
- RsmD, 16S rRNA G966 N2-methylase RsmD (COG0742; EC 2.1.1.171): GFO_RS08580 (WP_011709705.1, 177 aa)
- RsmE, 16S rRNA U1498 N3-methylase RsmE (COG1385; EC 2.1.1.193): GFO_RS07730 (WP_011709527.1, 237 aa)
- RsmG, 16S rRNA G527 N7-methylase RsmG (COG0357; EC 2.1.1.170): GFO_RS01875 (WP_041249970.1, 209 aa)
- RmsH, 16S rRNA C1402 N4-methylase RsmH (COG0275; EC 2.1.1.199): GFO_RS13080 (WP_041250385.1, 298 aa)
- RsmI, 16S rRNA C1402 (ribose-2'-O) methylase RsmI (COG0313; EC 2.1.1.198): GFO_RS02990 (WP_011708543.1, 242 aa), GFO_RS15835 (WP_011711198.1, 223 aa)
- RimM, 16S rRNA maturation factor RimM (COG0806): GFO_RS14290 (WP_011710876.1, 175 aa)
- RsuA, 16S rRNA U516 or 23S rRNA U2605 pseudouridylate synthase RsuA (COG1187; EC 5.4.99.19): GFO_RS09180 (WP_011709826.1, 194 aa), GFO_RS13150 (WP_011710647.1, 266 aa), GFO_RS17115 (WP_011711466.1, 295 aa)
- YbeY, 16S rRNA maturation RNase YbeY (COG0319): GFO_RS15565 (WP_011711144.1, 143 aa)
Not found in this genome: RsmC (COG2813), IMP4 (COG2136), Nop10 (COG2260), Tsr3 (COG2042), GAR1 (COG3277), RlmE (COG0293)
